EMBL GEMs Streptomyces pathocidini NRRL B 24287: Fatty Acid Degradation
Organism: Streptomyces pathocidini NRRL B 24287
3 reactions and 6 genes.
The model file names no subsystems; reactions are grouped by the subsystem or pathway that their identifiers have in BiGG, VMH, KEGG or MetaCyc, so a group may be only a fragment of its pathway.

1. Acyl-CoA dehydrogenase (butanoyl-CoA) (ACOAD1), EC 1.3.99.2
   Crotonoyl-CoA + H+ + Nicotinamide adenine dinucleotide - reduced → Butanoyl-CoA + Nicotinamide adenine dinucleotide  (cytosol)
   Genes: WP_055471761.1 or WP_055473703.1 or WP_079101270.1

2. Acyl-CoA dehydrogenase (hexanoyl-CoA) (ACOAD2), EC 1.3.1.44
   H+ + Trans-Hex-2-enoyl-CoA + Nicotinamide adenine dinucleotide - reduced → Hexanoyl-CoA (n-C6:0CoA) + Nicotinamide adenine dinucleotide  (cytosol)
   Genes: WP_055471761.1 or WP_055473703.1

3. Fatty acid  CoA ligase  tetradecanoate (FACOAL140)
   ATP + Coenzyme A + Tetradecanoate (n-C14:0) → AMP + Diphosphate + Tetradecanoyl-CoA (n-C14:0CoA)  (cytosol)
   Genes: WP_055470326.1 or WP_055471764.1 or WP_055472119.1